GMP biosynthesis in Brasilonema sennae CENA114

Class: Purine metabolism. Proteins placed by automatic annotation (unreviewed entries).

Sub-pathway: GMP from XMP (L-Gln route)
Step 1 of 1: GMP synthase (glutamine-hydrolyzing) (EC 6.3.5.2). Genes: guaA (DP114_03465, A0A856MAL8)
  XMP + L-glutamine + ATP + H2O = GMP + L-glutamate + AMP + diphosphate + 2 H(+) [RHEA:11680]
